MapMan bin: Protein modification > cysteine disulfide formation > endoplasmic reticulum > protein disulfide isomerase (PDI-A)
Species: Helianthus annuus
Database: MapMan bin assignment (PLAZA 5.0)
Identifier: 18.12.1.5
Parent bin: Protein modification > cysteine disulfide formation > endoplasmic reticulum

Genes assigned to this bin (2):
- HanXRQChr07g0197431
- HanXRQChr10g0299231
